A KEGG organism pathway
Organism: Weissella coleopterorum (Prokaryotes > Bacteria > Bacilli > Weissella)
The steps and any description are KEGG's general ones. This genome's genes are matched to them by orthology.

[Genes]
  G7084_02795: uracil-DNA glycosylase [K03648; EC 3.2.2.27]
  mutM (G7084_04225): bifunctional DNA-formamidopyrimidine glycosylase/DNA-(apurinic or apyrimidinic site) lyase [K10563; EC 3.2.2.23, 4.2.99.18]
  G7084_06725: DNA-3-methyladenine glycosylase I [K01246; EC 3.2.2.20]
  xth (G7084_02530): exodeoxyribonuclease III [K01142; EC 3.1.11.2]
  polA (G7084_04880): DNA polymerase I [K02335; EC 2.7.7.7]
  ligA (G7084_05715): NAD-dependent DNA ligase LigA [K01972; EC 6.5.1.2]

This pathway is Base excision repair - Weissella coleopterorum.
KEGG pathway wco03410
Class: Genetic Information Processing > Replication and repair
